Folate transport and metabolism - Chlorocebus sabaeus (green monkey)
KEGG pathway csab04981
Organism: Chlorocebus sabaeus (green monkey) (Eukaryotes > Animals > Mammals > Primates)
Derived from the reference map by orthology, which does not show that the pathway is active here.
Class: Organismal Systems > Digestive system

## Genes
* 103222328: dihydrofolate reductase-like [K00287; EC 1.5.1.3]
* DHFR (103223875): dihydrofolate reductase [K00287; EC 1.5.1.3]
* DHFR2 (103228689): dihydrofolate reductase 2 [K00287; EC 1.5.1.3]
* MTHFD1 (103229163): methylenetetrahydrofolate dehydrogenase, cyclohydrolase and formyltetrahydrofolate synthetase 1 [K00288; EC 1.5.1.5, 3.5.4.9, 6.3.4.3]
* BHMT (103223581): betaine--homocysteine S-methyltransferase [K00544; EC 2.1.1.5]
* BHMT2 (103223592): betaine--homocysteine S-methyltransferase 2 [K00547; EC 2.1.1.10]
* MTR (103230818): 5-methyltetrahydrofolate-homocysteine methyltransferase [K00548; EC 2.1.1.13]
* TYMS (103222680): thymidylate synthetase [K00560; EC 2.1.1.45]
* SHMT2 (103238558): serine hydroxymethyltransferase 2 [K00600; EC 2.1.2.1]
* SHMT1 (103242492): serine hydroxymethyltransferase 1 [K00600; EC 2.1.2.1]
* FPGS (103239825): folylpolyglutamate synthase [K01930; EC 6.3.2.17]
* MTHFS (103245228): 5-formyltetrahydrofolate cyclo-ligase [K01934; EC 6.3.3.2]
* SLCO1B3 (103218728): solute carrier organic anion transporter family member 1B3 [K05043]
* SLCO1B7 (103218729): solute carrier organic anion transporter family member 1B7 (putative) [K05043]
* SLCO1B1 (103218730): solute carrier organic anion transporter family member 1B1 [K05043]
* ABCC1 (103228870): ATP binding cassette subfamily [K05665; EC 7.6.2.3]
* ABCC2 (103216374): ATP binding cassette subfamily [K05666]
* ABCC3 (103242931): ATP binding cassette subfamily [K05667]
* ABCC5 (103221153): ATP binding cassette subfamily [K05668]
* ABCC4 (103214670): ATP binding cassette subfamily [K05673]
* ABCG2 (103235950): ATP binding cassette subfamily G member 2 (Junior blood group) [K05681]
* SLC22A6 (103233796): solute carrier family 22 member 6 [K08203]
* SLC22A8 (103233773): solute carrier family 22 member 8 [K08205]
* 103247990: folate receptor gamma [K13649]
* FOLR1 (103247991): folate receptor alpha [K13649]
* FOLR2 (103247993): folate receptor beta [K13649]
* SLCO2B1 (103248053): solute carrier organic anion transporter family member 2B1 [K14352]
* FOLH1 (103248197): folate hydrolase 1B [K14592; EC 3.4.17.21]
* SLC19A1 (103220170): solute carrier family 19 member 1 [K14609]
* SLC46A1 (103242615): solute carrier family 46 member 1 [K14613]
* MTHFR (103225598): methylenetetrahydrofolate reductase [K25004; EC 1.5.1.53]
